L-serine biosynthesis in Telmatospirillum siberiense

Class: Amino-acid biosynthesis. Proteins placed by automatic annotation (unreviewed entries).

Sub-pathway: L-serine from 3-phospho-D-glycerate
Step 1 of 3: phosphoglycerate dehydrogenase (EC 1.1.1.95); 2-oxoglutarate reductase (EC 1.1.1.399). Genes: CWS72_00975 (A0A2N3Q1B5), CWS72_01250 (A0A2N3Q1G6)
  (2R)-3-phosphoglycerate + NAD(+) = 3-phosphooxypyruvate + NADH + H(+) [RHEA:12641]
  (R)-2-hydroxyglutarate + NAD(+) = 2-oxoglutarate + NADH + H(+) [RHEA:49612]
Step 2 of 3: phosphoserine transaminase (EC 2.6.1.52). Genes: CWS72_00970 (A0A2N3Q1B7)
  O-phospho-L-serine + 2-oxoglutarate = 3-phosphooxypyruvate + L-glutamate [RHEA:14329]
Step 3 of 3: phosphoserine phosphatase (EC 3.1.3.3). Genes: serB (CWS72_11005, A0A2N3PW43)
  O-phospho-D-serine + H2O = D-serine + phosphate [RHEA:24873]
  O-phospho-L-serine + H2O = L-serine + phosphate [RHEA:21208]
